One subsystem of AGORA2 Coprococcus eutactus ERR1203946, a genome-scale metabolic model of Coprococcus eutactus ERR1203946, version 2.01: 5 reactions and 8 genes.

1. glutamate racemase, EC 5.1.1.3
   D-Glutamate <-> L-glutamate  (cytosol)
   Genes: ERR1203946.contigs.RAST.CDS.132

2. Glutamine Synthetase, EC 6.3.1.2
   ATP + L-glutamate + Ammonium -> ADP + L-glutamine + H+ + phosphate  (cytosol)
   Genes: ERR1203946.contigs.RAST.CDS.1318 or ERR1203946.contigs.RAST.CDS.1681

3. glutaminase, EC 1.4.1.13, 1.4.7.1, 3.5.1.2, 3.5.1.38, 4.3.3.6, 6.3.4.2, 6.3.5.2, 6.3.5.4, 6.3.5.5
   L-glutamine + H2O -> L-glutamate + Ammonium  (cytosol)
   Genes: ERR1203946.contigs.RAST.CDS.1053

4. glutamate dehydrogenase (NADP), EC 1.4.1.4
   L-glutamate + H2O + NADP+ <-> 2-Oxoglutarate + H+ + NADPH + Ammonium  (cytosol)
   Genes: ERR1203946.contigs.RAST.CDS.603

5. L-Glutamate:NADP+ oxidoreductase (transaminating), EC 1.4.1.13
   2 L-glutamate + NADP+ <-> 2-Oxoglutarate + L-glutamine + H+ + NADPH  (cytosol)
   Genes: ERR1203946.contigs.RAST.CDS.1577 and (ERR1203946.contigs.RAST.CDS.1578 or ERR1203946.contigs.RAST.CDS.607)

Genes: ERR1203946.contigs.RAST.CDS.1318, ERR1203946.contigs.RAST.CDS.1681, ERR1203946.contigs.RAST.CDS.603, ERR1203946.contigs.RAST.CDS.1053, ERR1203946.contigs.RAST.CDS.1577, ERR1203946.contigs.RAST.CDS.1578, ERR1203946.contigs.RAST.CDS.607, ERR1203946.contigs.RAST.CDS.132

Subsystem: Glutamate metabolism